PlantSEED subsystem: Niacin, NAD and NADP biosynthesis

Organism: Solanum lycopersicum. PlantSEED functional roles with their genes and reactions; genes were assigned by protein similarity to curated Arabidopsis enzymes.

NADH pyrophosphatase (EC 3.6.1.22)
  genes: Solyc06g075080.2.1
  H2O + NAD => AMP + 2 H+ + Nicotinamide ribonucleotide
NUDIX hydrolase, NAD diphosphatase (EC 3.6.1.22)
  genes: Solyc12g015700.1.1, LOC101260552 (Solyc07g045430.2.1), LOC101245949 (Solyc05g054230.2.1), LOC101259154 (Solyc05g016690.2.1), LOC101263765 (Solyc10g005950.2.1)
  H2O + NAD => AMP + 2 H+ + Nicotinamide ribonucleotide
Nicotinamide-nucleotide adenylyltransferase (EC 2.7.7.1), eukaryotic PNAT family
  genes: LOC101254613 (Solyc07g065590.2.1)
  ATP + H+ + Nicotinamide ribonucleotide <=> NAD + PPi
  ATP + H+ + Nicotinate ribonucleotide <=> PPi + Deamido-NAD
NAD kinase (EC 2.7.1.23)
  genes: Solyc06g060060.2.1, Solyc11g005100.1.1, LOC101263635 (Solyc01g008560.2.1)
  ATP + NAD <=> NADP + ADP + H+
NADH kinase (EC 2.7.1.86)
  genes: LOC101263635 (Solyc01g008560.2.1), Solyc07g062150.2.1
  ATP + NADH <=> NADPH + ADP + H+
Pyridoxamine 5'-phosphate oxidase (EC 1.4.3.5)
  genes: LOC101259228 (Solyc03g113770.2.1), LOC101258934 (Solyc03g113780.2.1)
  O2 + Pyridoxine phosphate => Pyridoxal phosphate + H2O2
  H2O + O2 + Pyridoxamine phosphate => NH3 + Pyridoxal phosphate + H2O2
L-aspartate oxidase (EC 1.4.3.16)
  genes: LOC101264098 (Solyc12g014530.1.1), Solyc01g056580.2.1
  O2 + L-Aspartate => H2O2 + Iminoaspartate
Quinolinate synthetase (EC 2.5.1.72)
  genes: LOC101246910 (Solyc03g112060.2.1)
  Glycerone-phosphate + Iminoaspartate => 2 H2O + Phosphate + H+ + Quinolinate
Quinolinate phosphoribosyltransferase [decarboxylating] (EC 2.4.2.19)
  genes: qpt (Solyc05g008180.2.1)
  CO2 + PPi + Nicotinate ribonucleotide <=> 2 H+ + PRPP + Quinolinate
Nicotinate phosphoribosyltransferase (EC 2.4.2.11)
  genes: LOC101248459 (Solyc03g044430.2.1), LOC101264576 (Solyc02g093290.2.1)
  H+ + Niacin + D-ribulose-1-P <=> Phosphate + Nicotinate D-ribonucleoside
  PPi + Nicotinate ribonucleotide <=> H+ + PRPP + Niacin
5'-nucleotidase (EC 3.1.3.5)
  genes: LOC101258022 (Solyc11g006420.1.1), Solyc09g075990.2.1, LOC101261826 (Solyc06g054250.2.1), LOC101261528 (Solyc06g054240.2.1), LOC101263094 (Solyc03g121730.2.1), LOC101267031 (Solyc06g062750.2.1)
  H2O + Nicotinamide ribonucleotide <=> Phosphate + N-Ribosylnicotinamide
  H2O + CMP => Phosphate + Cytidine
  H2O + UMP => Phosphate + Uridine
NADH dehydrogenase [ubiquinone] (EC 1.6.5.3) mitochondrial-encoded chain 2, ND2
  genes: Solyc00g126000.1.1, Solyc10g062050.1.1, Solyc10g062040.1.1, Solyc08g029260.1.1, Solyc03g061540.1.1
  NADH [inside] + 5 H+ [inside] + Ubiquinone-8 [inside] => NAD [inside] + 4 H+ [outside] + Ubiquinol-8 [inside]
NADH dehydrogenase [ubiquinone] (EC 1.6.5.3) mitochondrial-encoded chain 3, ND3
  genes: Solyc11g056370.1.1
  NADH [inside] + 5 H+ [inside] + Ubiquinone-8 [inside] => NAD [inside] + 4 H+ [outside] + Ubiquinol-8 [inside]
NADH dehydrogenase [ubiquinone] (EC 1.6.5.3) mitochondrial-encoded chain 4, ND4
  genes: Solyc06g074580.1.1, Solyc10g061990.1.1, Solyc10g045750.1.1, Solyc00g013180.1.1, Solyc10g047420.1.1, Solyc11g030570.1.1
  NADH [inside] + 5 H+ [inside] + Ubiquinone-8 [inside] => NAD [inside] + 4 H+ [outside] + Ubiquinol-8 [inside]
NADH dehydrogenase [ubiquinone] (EC 1.6.5.3) mitochondrial-encoded chain 4L, ND4L
  genes: Solyc01g056670.1.1
  NADH [inside] + 5 H+ [inside] + Ubiquinone-8 [inside] => NAD [inside] + 4 H+ [outside] + Ubiquinol-8 [inside]
NADH dehydrogenase [ubiquinone] (EC 1.6.5.3) mitochondrial-encoded chain 5, ND5
  genes: Solyc10g080120.1.1, Solyc03g061580.1.1, Solyc00g013140.1.1, Solyc10g062020.1.1
  NADH [inside] + 5 H+ [inside] + Ubiquinone-8 [inside] => NAD [inside] + 4 H+ [outside] + Ubiquinol-8 [inside]
NADH dehydrogenase [ubiquinone] 1 alpha subcomplex subunit 12
  genes: LOC101267099 (Solyc03g096940.2.1)
  NADH [inside] + 5 H+ [inside] + Ubiquinone-8 [inside] => NAD [inside] + 4 H+ [outside] + Ubiquinol-8 [inside]
NADH dehydrogenase [ubiquinone] 1 alpha subcomplex subunit 13
  genes: LOC101250631 (Solyc09g091170.2.1)
  NADH [inside] + 5 H+ [inside] + Ubiquinone-8 [inside] => NAD [inside] + 4 H+ [outside] + Ubiquinol-8 [inside]
NADH dehydrogenase [ubiquinone] 1 alpha subcomplex subunit 2
  genes: LOC101252593 (Solyc06g075810.2.1)
  NADH [inside] + 5 H+ [inside] + Ubiquinone-8 [inside] => NAD [inside] + 4 H+ [outside] + Ubiquinol-8 [inside]
NADH dehydrogenase [ubiquinone] 1 alpha subcomplex subunit 5
  genes: LOC101258660 (Solyc06g036350.2.1), LOC101258335 (Solyc03g007660.2.1)
  NADH [inside] + 5 H+ [inside] + Ubiquinone-8 [inside] => NAD [inside] + 4 H+ [outside] + Ubiquinol-8 [inside]
NADH dehydrogenase [ubiquinone] 1 alpha subcomplex subunit 6
  genes: LOC101251020 (Solyc01g022750.2.1)
  NADH [inside] + 5 H+ [inside] + Ubiquinone-8 [inside] => NAD [inside] + 4 H+ [outside] + Ubiquinol-8 [inside]
NADH dehydrogenase [ubiquinone] 1 alpha subcomplex subunit 8
  genes: LOC101247948 (Solyc08g080240.2.1)
  NADH [inside] + 5 H+ [inside] + Ubiquinone-8 [inside] => NAD [inside] + 4 H+ [outside] + Ubiquinol-8 [inside]
NADH dehydrogenase [ubiquinone] 1 alpha subcomplex subunit 9
  genes: LOC101245288 (Solyc09g064450.2.1)
  NADH [inside] + 5 H+ [inside] + Ubiquinone-8 [inside] => NAD [inside] + 4 H+ [outside] + Ubiquinol-8 [inside]
NADH dehydrogenase [ubiquinone] 1 beta subcomplex subunit 10
  genes: Solyc12g036790.1.1
  NADH [inside] + 5 H+ [inside] + Ubiquinone-8 [inside] => NAD [inside] + 4 H+ [outside] + Ubiquinol-8 [inside]
NADH dehydrogenase [ubiquinone] 1 beta subcomplex subunit 3
  genes: Solyc01g102830.2.1
  NADH [inside] + 5 H+ [inside] + Ubiquinone-8 [inside] => NAD [inside] + 4 H+ [outside] + Ubiquinol-8 [inside]
NADH dehydrogenase [ubiquinone] 1 beta subcomplex subunit 7
  genes: LOC101255084 (Solyc04g008490.1.1)
  NADH [inside] + 5 H+ [inside] + Ubiquinone-8 [inside] => NAD [inside] + 4 H+ [outside] + Ubiquinol-8 [inside]
NADH dehydrogenase [ubiquinone] 1 beta subcomplex subunit 8
  genes: LOC101251706 (Solyc08g078860.2.1)
  NADH [inside] + 5 H+ [inside] + Ubiquinone-8 [inside] => NAD [inside] + 4 H+ [outside] + Ubiquinol-8 [inside]
NADH dehydrogenase [ubiquinone] 1 beta subcomplex subunit 9
  genes: LOC101267852 (Solyc01g110390.2.1)
  NADH [inside] + 5 H+ [inside] + Ubiquinone-8 [inside] => NAD [inside] + 4 H+ [outside] + Ubiquinol-8 [inside]
NADH dehydrogenase [ubiquinone] flavoprotein 1 (EC 1.6.5.3) (EC 1.6.99.3)
  genes: LOC101268050 (Solyc02g087240.2.1)
  NADH [inside] + 5 H+ [inside] + Ubiquinone-8 [inside] => NAD [inside] + 4 H+ [outside] + Ubiquinol-8 [inside]
NADH dehydrogenase [ubiquinone] flavoprotein 2 (EC 1.6.5.3) (EC 1.6.99.3)
  genes: LOC101244117 (Solyc09g065830.2.1)
  NADH [inside] + 5 H+ [inside] + Ubiquinone-8 [inside] => NAD [inside] + 4 H+ [outside] + Ubiquinol-8 [inside]
NADH dehydrogenase [ubiquinone] iron-sulfur protein 1 (EC 1.6.5.3) (EC 1.6.99.3)
  genes: LOC101263481 (Solyc11g011470.1.1)
  NADH [inside] + 5 H+ [inside] + Ubiquinone-8 [inside] => NAD [inside] + 4 H+ [outside] + Ubiquinol-8 [inside]
NADH dehydrogenase [ubiquinone] iron-sulfur protein 2 (EC 1.6.5.3) (EC 1.6.99.3)
  genes: Solyc01g065780.1.1, Solyc09g009360.1.1, Solyc07g042310.1.1, Solyc12g036630.1.1, Solyc00g014830.2.1, Solyc01g065810.1.1, Solyc09g031550.1.1, Solyc12g036600.1.1, Solyc02g011790.1.1, Solyc12g036590.1.1, Solyc01g065770.1.1, Solyc12g036610.1.1, Solyc10g052800.1.1
  NADH [inside] + 5 H+ [inside] + Ubiquinone-8 [inside] => NAD [inside] + 4 H+ [outside] + Ubiquinol-8 [inside]
NADH dehydrogenase [ubiquinone] iron-sulfur protein 3 (EC 1.6.5.3) (EC 1.6.99.3)
  genes: Solyc00g019950.1.1, Solyc01g020470.1.1, Solyc08g065550.1.1, Solyc08g065620.1.1, Solyc03g061560.1.1, Solyc08g029250.1.1
  NADH [inside] + 5 H+ [inside] + Ubiquinone-8 [inside] => NAD [inside] + 4 H+ [outside] + Ubiquinol-8 [inside]
NADH dehydrogenase [ubiquinone] iron-sulfur protein 4
  genes: LOC101264166 (Solyc02g092270.2.1)
  NADH [inside] + 5 H+ [inside] + Ubiquinone-8 [inside] => NAD [inside] + 4 H+ [outside] + Ubiquinol-8 [inside]
NADH dehydrogenase [ubiquinone] iron-sulfur protein 5
  genes: LOC101247776 (Solyc11g005880.1.1)
  NADH [inside] + 5 H+ [inside] + Ubiquinone-8 [inside] => NAD [inside] + 4 H+ [outside] + Ubiquinol-8 [inside]
NADH dehydrogenase [ubiquinone] iron-sulfur protein 6
  genes: LOC101244937 (Solyc03g097010.2.1)
  NADH [inside] + 5 H+ [inside] + Ubiquinone-8 [inside] => NAD [inside] + 4 H+ [outside] + Ubiquinol-8 [inside]
NADH dehydrogenase [ubiquinone] iron-sulfur protein 7 (EC 1.6.5.3) (EC 1.6.99.3)
  genes: LOC101248942 (Solyc11g070030.1.1)
  NADH [inside] + 5 H+ [inside] + Ubiquinone-8 [inside] => NAD [inside] + 4 H+ [outside] + Ubiquinol-8 [inside]
NADH dehydrogenase [ubiquinone] iron-sulfur protein 8 (EC 1.6.5.3) (EC 1.6.99.3)
  genes: LOC101267068 (Solyc10g051350.1.1), LOC101257611 (Solyc01g109620.2.1), Solyc02g011780.1.1, Solyc11g021220.1.1, Solyc01g086880.1.1, Solyc00g231780.1.1
  NADH [inside] + 5 H+ [inside] + Ubiquinone-8 [inside] => NAD [inside] + 4 H+ [outside] + Ubiquinol-8 [inside]
NAD synthetase (EC 6.3.1.5)
  genes: Solyc06g071240.1.1, LOC101245868 (Solyc08g082830.2.1)
  ATP + NH3 + Deamido-NAD <=> NAD + PPi + AMP + H+
Nicotinamidase (EC 3.5.1.19) of PncA family, nonfunctional
  genes: LOC101267390 (Solyc03g120540.2.1)
  H2O + Nicotinamide <=> NH3 + Niacin
Nicotinamidase (EC 3.5.1.19), plant/cyanobacterial family
  genes: LOC101252316 (Solyc01g007920.2.1), LOC101265590 (Solyc01g106000.2.1), Solyc11g010650.2.1
  H2O + Nicotinamide <=> NH3 + Niacin
Nicotinate-nucleotide adenylyltransferase (EC 2.7.7.18), eukaryotic PNAT family
  genes: LOC101254613 (Solyc07g065590.2.1)
  ATP + H+ + Nicotinate ribonucleotide <=> PPi + Deamido-NAD

Class: Cofactors

MetaCyc pathways covered: NAD/NADH phosphorylation and dephosphorylation; pyridine nucleotide cycling (plants); NAD de novo biosynthesis I (from aspartate)